# Chromatin organisation > DNA methylation > ROS1-mediated DNA demethylation > ROS1-recruitment complex > component IDM2/IDM3

Organism: Petunia axillaris
Source: MapMan bin assignment (PLAZA 5.0)

Genes assigned to this bin (1):
- Peaxi162Scf00037g00125

Identifier: 12.5.3.2.3
Parent bin: Chromatin organisation > DNA methylation > ROS1-mediated DNA demethylation > ROS1-recruitment complex
